A KEGG organism pathway
Organism: Cellulomonas gilvus (Prokaryotes > Bacteria > Actinomycetota > Cellulomonas)
Derived from the reference map by orthology, which does not show that the pathway is active here.
Only part of this genome's gene assignments is listed here.

Reactions:
* L-Tyrosine <=> 3-(4-Hydroxyphenyl)pyruvate. L-Tyrosine + 2-Oxoglutarate <=> 3-(4-Hydroxyphenyl)pyruvate + L-Glutamate (R00734, EC 2.6.1.1, 2.6.1.9). Catalysed by aspartate aminotransferase: Celgi_0786; histidinol-phosphate aminotransferase: Celgi_1981, Celgi_3092.
* Succinate semialdehyde => Succinate. Succinate semialdehyde + NAD+ + H2O <=> Succinate + NADH + H+ (R00713, EC 1.2.1.16). Catalysed by succinate-semialdehyde dehydrogenase / glutarate-semialdehyde dehydrogenase: Celgi_0899, Celgi_2062.
* Succinate semialdehyde => Succinate. Succinate semialdehyde + NADP+ + H2O <=> Succinate + NADPH + H+ (R00714, EC 1.2.1.16, 1.2.1.79). Catalysed by succinate-semialdehyde dehydrogenase / glutarate-semialdehyde dehydrogenase: Celgi_0899, Celgi_2062.
* 3,4-Dihydroxyphenylethyleneglycol <=> 3,4-Dihydroxymandelaldehyde. 3,4-Dihydroxyphenylethyleneglycol + NAD+ <=> 3,4-Dihydroxymandelaldehyde + NADH + H+ (R04880, EC 1.1.1.1). Catalysed by acetaldehyde dehydrogenase / alcohol dehydrogenase: Celgi_2487.

This pathway is Tyrosine metabolism - Cellulomonas gilvus.
KEGG pathway cga00350
Class: Metabolism > Amino acid metabolism
